One subsystem of AGORA2 Bifidobacterium thermophilum RBL67, a genome-scale metabolic model of Bifidobacterium thermophilum RBL67, version 2.01: 10 reactions and 12 genes.

reaction | equation | compartment | EC | gene rule | PMID
4-amino-5-hydroxymethyl-2-methylpyrimidine synthetase | 5-amino-1-(5-phospho-D-ribosyl)imidazole + Water => 4-Amino-5-hydroxymethyl-2-methylpyrimidine + glycolaldehyde + 0.5 O2 + hydrogenphosphate | cytosol | - | g.31452.CDS.824 | -
hydroxymethylpyrimidine kinase (ATP) | 4-Amino-5-hydroxymethyl-2-methylpyrimidine + ATP => 4-Amino-2-methyl-5-phosphomethylpyrimidine + ADP + proton | cytosol | 2.7.1.49 | 1254439.12.peg.559 or 1254439.12.peg.711 | -
phosphomethylpyrimidine kinase | 4-Amino-2-methyl-5-phosphomethylpyrimidine + ATP => 2-Methyl-4-amino-5-hydroxymethylpyrimidine diphosphate + ADP | cytosol | 2.7.4.7 | 1254439.12.559_18.peg or 1254439.12.711_18.peg | -
thiamine-phosphate diphosphorylase | 2-Methyl-4-amino-5-hydroxymethylpyrimidine diphosphate + 4-Methyl-5-(2-phosphoethyl)-thiazole + proton => Diphosphate + Thiamin monophosphate | cytosol | 2.5.1.3 | 1254439.12.peg.560 | -
Thiamine-phosphate diphosphorylase | 2-Methyl-4-amino-5-hydroxymethylpyrimidine diphosphate + 4-Methyl-5-[2-(phosphonooxy)ethyl]-1,3-thiazole-2-carboxylate + 2 proton <=> Carbon dioxide + Diphosphate + Thiamin monophosphate | cytosol | - | 1254439.12.560_5.peg | -
Thiazole synthase | 1-deoxy-D-xylulose 5-phosphate + Iminoglycine + Thiocarboxy-[ThiS protein] <=> 2-[(2R,5Z)-2-Carboxy-4-methylthiazol-5(2H)-ylidene]ethyl phosphate + 2 Water + proton + [ThiS protein] | cytosol | - | 1254439.12.142.peg | -
thiazole phosphate synthesis | ATP + L-cysteine + 1-deoxy-D-xylulose 5-phosphate + L-tyrosine => 4-Hydroxy-benzyl alcohol + 4-Methyl-5-(2-phosphoethyl)-thiazole + L-alanine + AMP + Carbon dioxide + Water + proton + Diphosphate | cytosol | - | 1254439.12.peg.142 | -
Thiamin Pyrophosphokinase (Ec 2.7.6.2) | ATP + Thiamin => AMP + proton + Thiamine diphosphate | cytosol | 2.7.6.2 | g.31452.CDS.370 | -
thiaminase | Water + Thiamin => 4-Amino-5-hydroxymethyl-2-methylpyrimidine + 4-Methyl-5-(2-hydroxyethyl)-thiazole + proton | cytosol | 3.5.99.2 | g.31452.CDS.1478 | -
hydroxyethylthiazole kinase | 4-Methyl-5-(2-hydroxyethyl)-thiazole + ATP => 4-Methyl-5-(2-phosphoethyl)-thiazole + ADP + proton | cytosol | 2.7.1.50 | g.31452.CDS.815 | -

Genes: g.31452.CDS.824, 1254439.12.142.peg, g.31452.CDS.815, 1254439.12.peg.559, 1254439.12.peg.711, 1254439.12.559_18.peg, 1254439.12.711_18.peg, 1254439.12.peg.142, g.31452.CDS.370, g.31452.CDS.1478, 1254439.12.peg.560, 1254439.12.560_5.peg

Subsystem: Thiamine metabolism